FAD biosynthesis in [Clostridium] saccharolyticum WM1

Class: Cofactor biosynthesis. Proteins placed by automatic annotation (unreviewed entries).

Sub-pathway: FAD from FMN
Step 1 of 1: FAD synthase (EC 2.7.7.2); riboflavin kinase (EC 2.7.1.26). Genes: Closa_2978 (D9R780)
  FMN + ATP + H(+) = FAD + diphosphate [RHEA:17237]
  riboflavin + ATP = FMN + ADP + H(+) [RHEA:14357]
